Organism: Homo sapiens

Components:
- GOLGA8A (Golgin subfamily A member 8A, UniProt A7E2F4)
- SCGB2A1 (Mammaglobin-B, UniProt O75556)
- GJB5 (Gap junction beta-5 protein, UniProt O95377)
- PRR4 (Proline-rich protein 4, UniProt Q16378)

hu.MAP: huMAP3_06604.1
Evidence: machine learning method evidence used in automatic assertion (ECO:0008004)

Complex: Predicted complex GJB5-GOLGA8A-PRR4-SCGB2A1
Complex Portal accession: CPX-14754